S-adenosyl-L-methionine biosynthesis in Myotis lucifugus

Class: Amino-acid biosynthesis. Proteins placed by automatic annotation (unreviewed entries).

Sub-pathway: S-adenosyl-L-methionine from L-methionine
Step 1 of 1: methionine adenosyltransferase (EC 2.5.1.6). Genes: MAT2A (G1P4J4), LOC102442988 (G1Q5A9), MAT1A (L7N108)
  L-methionine + ATP + H2O = S-adenosyl-L-methionine + phosphate + diphosphate [RHEA:21080]

Not placed at a step:
Other members. Genes: MAT2B (G1QBD3)
